Organism: Leptodesmis sichuanensis A121, genome GCF_021379005.1 (Cyanobacteriota); 6 of 8 orthologous groups of one pathway present.

- UbiE, Ubiquinone/menaquinone biosynthesis C-methylase UbiE/MenG (COG2226): KIK02_RS00470 (WP_233745321.1, 235 aa), KIK02_RS03855 (WP_315874418.1, 303 aa), KIK02_RS05260 (WP_233747579.1, 476 aa), KIK02_RS06745 (WP_233747847.1, 371 aa), KIK02_RS09310 (WP_233748318.1, 245 aa), KIK02_RS11865 (WP_233748760.1, 208 aa), KIK02_RS13255 (WP_233743091.1, 227 aa), KIK02_RS13260 (WP_233743092.1, 202 aa), KIK02_RS14510 (WP_233748914.1, 214 aa), KIK02_RS15075 (WP_233743420.1, 266 aa), KIK02_RS15085 (WP_233743422.1, 398 aa), KIK02_RS18490 (WP_315874502.1, 223 aa), KIK02_RS21185 (WP_233744506.1, 288 aa), KIK02_RS21635 (WP_233744583.1, 199 aa), KIK02_RS21690 (WP_233744594.1, 314 aa), KIK02_RS23990 (WP_233745017.1, 359 aa)
- CypX, Cytochrome P450 (COG2124; EC 1.14.14.46): KIK02_RS06205 (WP_233747747.1, 459 aa), KIK02_RS14290 (WP_233743276.1, 451 aa)
- BioF, 7-keto-8-aminopelargonate synthetase (COG0156; EC 2.3.1.47): KIK02_RS01985 (WP_233746039.1, 425 aa), KIK02_RS17890 (WP_233743930.1, 406 aa)
- BioD, Dethiobiotin synthetase (COG0132; EC 6.3.3.3): KIK02_RS14725 (WP_233743355.1, 230 aa)
- BioB, Biotin synthase (COG0502; EC 2.8.1.6): KIK02_RS08005 (WP_233748079.1, 333 aa)
- BirA2, Biotin-protein ligase (COG0340; EC 6.3.4.15): KIK02_RS18025 (WP_233743953.1, 291 aa)
Not found in this genome: BioW (COG1424), BioA (COG0161)

Pathway or system: Biotin biosynthesis.
